Organism: Hymenobacter coccineus. Proteins placed by automatic annotation (unreviewed entries).

Sub-pathway: 7,8-dihydroneopterin triphosphate from GTP
Step 1 of 1: GTP cyclohydrolase I (EC 3.5.4.16). Genes: folE (BEN49_20785, A0A1G1TJW0)
  GTP + H2O = 7,8-dihydroneopterin 3'-triphosphate + formate + H(+) [RHEA:17473]

Pathway: 7,8-dihydroneopterin triphosphate biosynthesis (cofactor biosynthesis) in Hymenobacter coccineus.
